One subsystem of AGORA2 Streptococcus peroris ATCC 700780, a genome-scale metabolic model of Streptococcus peroris ATCC 700780, version 2.01: 16 reactions and 8 genes.

1. dihydroxy-acid dehydratase (2,3-dihydroxy-3-methylbutanoate), EC 4.2.1.9
   (R)-2,3-Dihydroxy-3-methylbutanoate => 3-methyl-2-oxobutanoate + Water  (cytosol)
   Genes: 888746.3.674.peg
   MetaNetX MNXR68691

2. Valine Transaminase, EC 2.6.1.42, 2.6.1.6
   2-Oxoglutarate + L-valine <=> 3-methyl-2-oxobutanoate + L-glutamate  (cytosol)
   Genes: 888746.3.182_18.peg
   KEGG R01214; MetaNetX MNXR96230

3. Isoleucine Transaminase, EC 2.6.1.42
   2-Oxoglutarate + L-isoleucine <=> 3-methyl-2-oxopentanoate + L-glutamate  (cytosol)
   Genes: 888746.3.182_18.peg
   Rhea 24804; KEGG R02199; MetaNetX MNXR96228

4. 2-oxoisovalerate dehydrogenase (acylating; 3-methyl-2-oxopentanoate), EC 1.2.1.25
   3-methyl-2-oxopentanoate + Coenzyme A + Nicotinamide adenine dinucleotide => 2-methylbutanoyl-CoA(4-) + Carbon dioxide + Nicotinamide adenine dinucleotide - reduced  (cytosol)
   MetaNetX MNXR79602

5. Leucine Transaminase, EC 2.6.1.42, 2.6.1.6, 2.6.1.67
   2-Oxoglutarate + L-leucine <=> 4-methyl-2-oxopentanoate + L-glutamate  (cytosol)
   Genes: 888746.3.182_18.peg
   Rhea 18324; KEGG R01090; MetaNetX MNXR96229

6. 2-oxoisovalerate dehydrogenase (acylating; 4-methyl-2-oxopentaoate), EC 1.2.1.25
   4-methyl-2-oxopentanoate + Coenzyme A + Nicotinamide adenine dinucleotide <=> Carbon dioxide + Isovaleryl-CoA + Nicotinamide adenine dinucleotide - reduced  (cytosol)
   MetaNetX MNXR3955

7. ketol-acid reductoisomerase (2,3-dihydroxy-3-methylbutanoate), EC 1.1.1.86
   (R)-2,3-Dihydroxy-3-methylbutanoate + Nicotinamide adenine dinucleotide phosphate <=> (S)-2-Acetolactate + proton + Nicotinamide adenine dinucleotide phosphate - reduced  (cytosol)
   Genes: 888746.3.1066.peg
   MetaNetX MNXR69294

8. 2-Acetolactate pyruvate-lyase (carboxylating), EC 2.2.1.6
   (S)-2-Acetolactate + Thiamine diphosphate <=> Hydroxy ethyl Thiamin diphosphate + Pyruvate  (cytosol)
   Genes: 888746.3.1064_6.peg or 888746.3.1065_7.peg
   MetaNetX MNXR70454

9. (S)-2-Aceto-2-hydroxybutanoate pyruvate-lyase (carboxylating), EC 2.2.1.6
   2-Oxobutanoate + Hydroxy ethyl Thiamin diphosphate <=> (S)-2-Aceto-2-hydroxybutanoate + Thiamine diphosphate  (cytosol)
   Genes: 888746.3.1064_6.peg or 888746.3.1065_7.peg
   MetaNetX MNXR79679

10. (S)-2-Aceto-2-hydroxybutanoate isomerase, EC 1.1.1.86, 5.4.99.3
   (S)-2-Aceto-2-hydroxybutanoate <=> (R)-3-Hydroxy-3-methyl-2-oxopentanoate  (cytosol)
   Genes: g.3605.peg.820 or g.3605.peg.820
   MetaNetX MNXR76597

11. (R)-2,3-Dihydroxy-3-methylpentanoate:NADP+ oxidoreductase, EC 1.1.1.86
   (R)-2,3-Dihydroxy-3-methylpentanoate + Nicotinamide adenine dinucleotide phosphate <=> (R)-3-Hydroxy-3-methyl-2-oxopentanoate + proton + Nicotinamide adenine dinucleotide phosphate - reduced  (cytosol)
   Genes: g.3605.peg.820 or g.3605.peg.820
   MetaNetX MNXR83171

12. ketol-acid reductoisomerase (2-Acetolactate), EC 1.1.1.86
   (S)-2-Aceto-2-hydroxybutanoate + proton + Nicotinamide adenine dinucleotide phosphate - reduced <=> (R)-2,3-Dihydroxy-3-methylpentanoate + Nicotinamide adenine dinucleotide phosphate  (cytosol)
   Genes: 888746.3.1066.peg

13. Dihydroxy-acid dehydratase (2,3-dihydroxy-3-methylpentanoate), EC 4.2.1.9
   (R)-2,3-Dihydroxy-3-methylpentanoate => 3-methyl-2-oxopentanoate + Water  (cytosol)
   Genes: 888746.3.674.peg
   MetaNetX MNXR79704

14. pyruvatethiamin diphosphate acetaldehydetransferase, EC 2.2.1.6
   proton + Pyruvate + Thiamine diphosphate => Carbon dioxide + Hydroxy ethyl Thiamin diphosphate  (cytosol)
   Genes: 888746.3.peg.1064 or 888746.3.peg.1065
   MetaNetX MNXR73600

15. (S)-2-Acetolactate isomerase, EC 5.4.99.3, 1.1.1.86
   (S)-2-Acetolactate <=> 2-Oxo-3-hydroxyisovalerate  (cytosol)
   Genes: 888746.3.1066.peg
   MetaNetX MNXR74397

16. ketol-acid reductoisomerase (2,3-dihydroxy-3-methylbutanoate), EC 1.1.1.86
   (R)-2,3-Dihydroxy-3-methylbutanoate + Nicotinamide adenine dinucleotide phosphate <=> 2-Oxo-3-hydroxyisovalerate + proton + Nicotinamide adenine dinucleotide phosphate - reduced  (cytosol)
   Genes: 888746.3.1066.peg
   MetaNetX MNXR74267

Genes: g.3605.peg.820, 888746.3.1064_6.peg, 888746.3.1065_7.peg, 888746.3.peg.1064, 888746.3.peg.1065, 888746.3.1066.peg, 888746.3.674.peg, 888746.3.182_18.peg

Subsystem: Valine, leucine, and isoleucine metabolism